S-adenosylmethioninamine biosynthesis in Micrurus fulvius

Class: Amine and polyamine biosynthesis. Proteins placed by automatic annotation (unreviewed entries).

Sub-pathway: S-adenosylmethioninamine from S-adenosyl-L-methionine
Step 1 of 1: adenosylmethionine decarboxylase (EC 4.1.1.50). Genes: U3FZL1
  S-adenosyl-L-methionine + H(+) = S-adenosyl 3-(methylsulfanyl)propylamine + CO2 [RHEA:15981]
